Organism: Oryza sativa ssp. indica
Source: MapMan bin assignment (PLAZA 5.0)

Genes assigned to this bin (1):
- OsR498G0612960000.01

MapMan bin: Protein homeostasis > ubiquitin-proteasome system > N-degron pathways > Arg/N-degron pathway > N-terminal modification > Nt-asparagine amidase (NTAN)
Identifier: 19.2.1.2.1.4
Parent bin: Protein homeostasis > ubiquitin-proteasome system > N-degron pathways > Arg/N-degron pathway > N-terminal modification
